Citrate cycle (TCA cycle) - Shewanella loihica
KEGG pathway slo00020
Organism: Shewanella loihica (Prokaryotes > Bacteria > other Gammaproteobacteria > Shewanella)
Genes are placed on KEGG's reference pathway by orthology. The organism may not use every step.
Class: Metabolism > Carbohydrate metabolism

The citrate cycle (TCA cycle, Krebs cycle) is an important aerobic pathway for the final steps of the oxidation of carbohydrates and fatty acids. The cycle starts with acetyl-CoA, the activated form of acetate, derived from glycolysis and pyruvate oxidation for carbohydrates and from beta oxidation of fatty acids. The two-carbon acetyl group in acetyl-CoA is transferred to the four-carbon compound of oxaloacetate to form the six-carbon compound of citrate. In a series of reactions two carbons in citrate are oxidized to CO2 and the reaction pathway supplies NADH for use in the oxidative phosphorylation and other metabolic processes. The pathway also supplies important precursor metabolites including 2-oxoglutarate. At the end of the cycle the remaining four-carbon part is transformed back to oxaloacetate. According to the genome sequence data, many organisms seem to lack genes for the full cycle, but contain genes for specific segments.

[Citrate cycle (TCA cycle, Krebs cycle) (module M00009, complete in this genome)]
1. Acetyl-CoA + Oxaloacetate <=> Citrate. Citrate + CoA <=> Acetyl-CoA + H2O + Oxaloacetate (R00351, EC 2.3.3.1, 2.3.3.5). Catalysed by citrate synthase: Shew_1650; 2-methylcitrate synthase: Shew_1821.
2. Citrate <=> Isocitrate. Citrate <=> cis-Aconitate + H2O (R01325, EC 4.2.1.3). Catalysed by aconitate hydratase 2 / 2-methylisocitrate dehydratase: Shew_3424. Then: Isocitrate <=> cis-Aconitate + H2O (R01900, EC 4.2.1.3). Catalysed by aconitate hydratase 2 / 2-methylisocitrate dehydratase: Shew_3424. Alternatively: Citrate <=> Isocitrate (R01324, EC 4.2.1.3). Catalysed by aconitate hydratase 2 / 2-methylisocitrate dehydratase: Shew_3424.
3. Isocitrate => 2-Oxoglutarate. Isocitrate + NADP+ <=> Oxalosuccinate + NADPH + H+ (R01899, EC 1.1.1.42). Catalysed by isocitrate dehydrogenase: Shew_1563. Then: Oxalosuccinate <=> 2-Oxoglutarate + CO2 (R00268, EC 1.1.1.42). Catalysed by isocitrate dehydrogenase: Shew_1563. Alternatively: Isocitrate + NADP+ <=> 2-Oxoglutarate + CO2 + NADPH + H+ (R00267, EC 1.1.1.42). Catalysed by isocitrate dehydrogenase: Shew_1563. Alternatively: Isocitrate + NAD+ <=> 2-Oxoglutarate + CO2 + NADH + H+ (R00709, EC 1.1.1.41). Catalysed by isocitrate dehydrogenase (NAD+): Shew_2760.
4. 2-Oxoglutarate + Enzyme N6-(lipoyl)lysine => [Dihydrolipoyllysine-residue succinyltransferase] S-succinyldihydrolipoyllysine. 2-Oxoglutarate + Thiamin diphosphate <=> 3-Carboxy-1-hydroxypropyl-ThPP + CO2 (R00621, EC 1.2.4.2). Catalysed by 2-oxoglutarate dehydrogenase E1 component: Shew_1655. Then: 3-Carboxy-1-hydroxypropyl-ThPP + Enzyme N6-(lipoyl)lysine <=> [Dihydrolipoyllysine-residue succinyltransferase] S-succinyldihydrolipoyllysine + Thiamin diphosphate (R03316, EC 1.2.4.2). Catalysed by 2-oxoglutarate dehydrogenase E1 component: Shew_1655. Alternatively: 2-Oxoglutarate + Enzyme N6-(lipoyl)lysine <=> [Dihydrolipoyllysine-residue succinyltransferase] S-succinyldihydrolipoyllysine + CO2 (R01700, EC 1.2.4.2). Catalysed by 2-oxoglutarate dehydrogenase E1 component: Shew_1655.
5. [Dihydrolipoyllysine-residue succinyltransferase] S-succinyldihydrolipoyllysine <=> Succinyl-CoA + Enzyme N6-(dihydrolipoyl)lysine. Succinyl-CoA + Enzyme N6-(dihydrolipoyl)lysine <=> CoA + [Dihydrolipoyllysine-residue succinyltransferase] S-succinyldihydrolipoyllysine (R02570, EC 2.3.1.61). Catalysed by 2-oxoglutarate dehydrogenase E2 component (dihydrolipoamide succinyltransferase): Shew_1656.
6. Enzyme N6-(dihydrolipoyl)lysine <=> Enzyme N6-(lipoyl)lysine. Enzyme N6-(dihydrolipoyl)lysine + NAD+ <=> Enzyme N6-(lipoyl)lysine + NADH + H+ (R07618, EC 1.8.1.4). Catalysed by dihydrolipoyl dehydrogenase: Shew_3429.
7. Succinyl-CoA <=> Succinate. ATP + Succinate + CoA <=> ADP + Orthophosphate + Succinyl-CoA (R00405, EC 6.2.1.5). Catalysed by succinyl-CoA synthetase alpha subunit: Shew_1658; succinyl-CoA synthetase beta subunit: Shew_1657.
8. Succinate <=> Fumarate. Quinone + Succinate <=> Hydroquinone + Fumarate (R02164, EC 1.3.5.1). Catalysed by succinate dehydrogenase flavoprotein subunit: Shew_0334; succinate dehydrogenase flavoprotein subunit: Shew_1653; succinate dehydrogenase iron-sulfur subunit: Shew_1654; succinate dehydrogenase cytochrome b subunit: Shew_1651; succinate dehydrogenase membrane anchor subunit: Shew_1652; succinate dehydrogenase iron-sulfur subunit: Shew_0335; succinate dehydrogenase subunit C: Shew_0332, Shew_0333.
9. Fumarate <=> (S)-Malate. (S)-Malate <=> Fumarate + H2O (R01082, EC 4.2.1.2). Catalysed by fumarate hydratase, class I: Shew_1904; fumarate hydratase, class II: Shew_0068.
10. (S)-Malate <=> Oxaloacetate. (S)-Malate + NAD+ <=> Oxaloacetate + NADH + H+ (R00342, EC 1.1.1.37). Catalysed by malate dehydrogenase: Shew_0867.

[Pyruvate oxidation, pyruvate => acetyl-CoA (module M00307, complete in this genome)]
1. Pyruvate + Thiamin diphosphate => 2-(alpha-Hydroxyethyl)thiamine diphosphate. Pyruvate + Thiamin diphosphate <=> 2-(alpha-Hydroxyethyl)thiamine diphosphate + CO2 (R00014, EC 1.2.4.1). Catalysed by pyruvate dehydrogenase E1 component: Shew_3431.
2. 2-(alpha-Hydroxyethyl)thiamine diphosphate + Enzyme N6-(lipoyl)lysine <=> [Dihydrolipoyllysine-residue acetyltransferase] S-acetyldihydrolipoyllysine + Thiamin diphosphate (R03270, EC 1.2.4.1). Catalysed by pyruvate dehydrogenase E1 component: Shew_3431.
3. [Dihydrolipoyllysine-residue acetyltransferase] S-acetyldihydrolipoyllysine <=> Acetyl-CoA + Enzyme N6-(dihydrolipoyl)lysine. Acetyl-CoA + Enzyme N6-(dihydrolipoyl)lysine <=> CoA + [Dihydrolipoyllysine-residue acetyltransferase] S-acetyldihydrolipoyllysine (R02569, EC 2.3.1.12). Catalysed by pyruvate dehydrogenase E2 component (dihydrolipoyllysine-residue acetyltransferase): Shew_3430.
* Alternative to steps 1-3: Pyruvate => Acetyl-CoA. Pyruvate + CoA + NAD+ <=> Acetyl-CoA + CO2 + NADH + H+ (R00209, EC 1.2.1.104). Catalysed by pyruvate dehydrogenase E1 component: Shew_3431; dihydrolipoyl dehydrogenase: Shew_3429; pyruvate dehydrogenase E2 component (dihydrolipoyllysine-residue acetyltransferase): Shew_3430.
4. Enzyme N6-(dihydrolipoyl)lysine <=> Enzyme N6-(lipoyl)lysine. Reaction R07618 (Shew_3429), as in step 6 of module M00009.

[Further reactions]
* Oxaloacetate => Phosphoenolpyruvate. ATP + Oxaloacetate <=> ADP + Phosphoenolpyruvate + CO2 (R00341, EC 4.1.1.49). Catalysed by phosphoenolpyruvate carboxykinase (ATP): Shew_3623.
* Fumarate <=> Succinate. Succinate + 2 Ferricytochrome c <=> Fumarate + 2 Ferrocytochrome c (R13137, EC 1.3.2.4). Catalysed by fumarate reductase (cytochrome): Shew_3112.

[Compounds on the reference map, across all species]
Pyruvate; Acetyl-CoA; 2-Oxoglutarate; Oxaloacetate; Succinate; Thiamin diphosphate; Phosphoenolpyruvate; Succinyl-CoA; Fumarate; (S)-Malate; Citrate; Isocitrate; cis-Aconitate; 2-(alpha-Hydroxyethyl)thiamine diphosphate; Oxalosuccinate; 3-Carboxy-1-hydroxypropyl-ThPP; Enzyme N6-(lipoyl)lysine; Enzyme N6-(dihydrolipoyl)lysine; [Dihydrolipoyllysine-residue succinyltransferase] S-succinyldihydrolipoyllysine; [Dihydrolipoyllysine-residue acetyltransferase] S-acetyldihydrolipoyllysine

[Modules complete in this genome]
* Citrate cycle, first carbon oxidation, oxaloacetate => 2-oxoglutarate (M00010)
* Citrate cycle, second carbon oxidation, 2-oxoglutarate => oxaloacetate (M00011)
* Gluconeogenesis, oxaloacetate => fructose-6P (M00003)
* Citrate cycle (TCA cycle, Krebs cycle) (M00009)
* Pyruvate oxidation, pyruvate => acetyl-CoA (M00307)
* Methylcitrate cycle (M00982)

[Related pathways]
* Glycolysis / Gluconeogenesis; Fatty acid biosynthesis; Fatty acid degradation; Oxidative phosphorylation; Arginine biosynthesis; Alanine, aspartate and glutamate metabolism; Valine, leucine and isoleucine degradation; Tyrosine metabolism; D-Amino acid metabolism; Glyoxylate and dicarboxylate metabolism
